Organism: Natronorubrum sediminis. Proteins placed by automatic annotation (unreviewed entries).

Sub-pathway: spermidine from putrescine
Step 1 of 1: spermidine synthase (EC 2.5.1.16). Genes: speE (SAMN04487967_2496, A0A1H6G2U6)
  S-adenosyl 3-(methylsulfanyl)propylamine + putrescine = S-methyl-5'-thioadenosine + spermidine + H(+) [RHEA:12721]

Pathway: spermidine biosynthesis (amine and polyamine biosynthesis) in Natronorubrum sediminis.
